Organism: Saccharum spontaneum
Source: MapMan bin assignment (PLAZA 5.0)

Genes assigned to this bin (3):
- Sspon.01G0034610-1B
- Sspon.01G0034610-2C
- Sspon.01G0034610-3D

MapMan bin: Carbohydrate metabolism > starch metabolism > degradation > phosphorylation > dikinase regulator (ESV1)
Identifier: 3.2.3.1.3
Parent bin: Carbohydrate metabolism > starch metabolism > degradation > phosphorylation
